Pyridoxal 5'-phosphate biosynthesis in Nocardia colli

Class: Cofactor biosynthesis. Proteins placed by automatic annotation (unreviewed entries).

Member: pyridoxal 5'-phosphate synthase (glutamine hydrolyzing) (EC 4.3.3.6). Genes: pdxS (F3087_33170, A0A5N0E9K8)
  aldehydo-D-ribose 5-phosphate + D-glyceraldehyde 3-phosphate + L-glutamine = pyridoxal 5'-phosphate + L-glutamate + phosphate + 3 H2O + H(+) [RHEA:31507]
Member: pyridoxal 5'-phosphate synthase (glutamine hydrolyzing) (EC 4.3.3.6); glutaminase (EC 3.5.1.2). Genes: pdxT (F3087_33210, A0A5N0E8G6)
  aldehydo-D-ribose 5-phosphate + D-glyceraldehyde 3-phosphate + L-glutamine = pyridoxal 5'-phosphate + L-glutamate + phosphate + 3 H2O + H(+) [RHEA:31507]
  L-glutamine + H2O = L-glutamate + NH4(+) [RHEA:15889]
